Organism: Morus notabilis
Source: PlantRegMap (part 2 of 2)
Method: promoter scan with the factor's binding motif, no further support

Genes with the motif in their promoter, continued:
L484_016467, L484_016609, L484_008288, L484_002147, L484_010913, L484_002227, L484_018266, L484_008125, L484_016604, L484_017080, L484_005180, L484_015076, L484_001540, L484_022689, L484_019245, L484_016309, L484_025771, L484_004175, L484_004085, L484_004001, L484_003446, L484_015864, L484_013348, L484_021641, L484_020921,
L484_003270, L484_027280, L484_011430, L484_022204, L484_014898, L484_008758, L484_025150, L484_013543, L484_005603, L484_006244, L484_023044, L484_008786, L484_024611, L484_012565, L484_005756, L484_019317, L484_010246, L484_018147, L484_027777, L484_011235, L484_005215, L484_019305, L484_026206, L484_013433, L484_027303,
L484_016278, L484_024834, L484_014963, L484_006449, L484_015290, L484_026710, L484_014619, L484_020832, L484_025782, L484_015804, L484_018092, L484_002050, L484_027314, L484_015144, L484_025772, L484_013578, L484_014396, L484_009182, L484_022678, L484_026578, L484_026736, L484_007502, L484_000852, L484_009658, L484_022724,
L484_005991, L484_014049, L484_012756, L484_011302, L484_007079, L484_023460, L484_009607, L484_020009, L484_001071, L484_005754, L484_005522, L484_015541, L484_013906, L484_027974, L484_002058, L484_020369, L484_002089, L484_021069, L484_000749, L484_018765, L484_002241, L484_026737, L484_018649, L484_000119, L484_022398,
L484_027135, L484_001107, L484_017888, L484_001891, L484_004737, L484_017089, L484_018006, L484_017605, L484_003827, L484_016081, L484_014646, L484_014269, L484_011368, L484_001436, L484_005245, L484_021490, L484_020629, L484_010773, L484_005690, L484_022472, L484_006697, L484_027648, L484_000377, L484_015164, L484_008718,
L484_006726, L484_004891, L484_025525, L484_024709, L484_004163, L484_024779, L484_011363, L484_020587, L484_013114, L484_019657, L484_006765, L484_019974, L484_026302, L484_022206, L484_023524, L484_014100, L484_013563, L484_002005, L484_023828, L484_019822, L484_020475, L484_000069, L484_000417, L484_020745, L484_010800,
L484_011265, L484_011957, L484_027502, L484_000864, L484_016316, L484_025730, L484_026901, L484_017885, L484_007924, L484_000075, L484_007718, L484_024271, L484_025863, L484_015671, L484_005906, L484_022491, L484_000362, L484_025910, L484_000820, L484_000943, L484_000618, L484_017815, L484_004757, L484_015091, L484_024381,
L484_016216, L484_005067, L484_004816, L484_002836, L484_026259, L484_014519, L484_012419, L484_019768, L484_009549, L484_002210, L484_021981, L484_027154, L484_021496, L484_011318, L484_010417, L484_020767, L484_000474, L484_023786, L484_008530, L484_010288, L484_011463, L484_010835, L484_027496, L484_006317, L484_012075,
L484_013676, L484_011003, L484_022536, L484_012175, L484_009657, L484_015115, L484_012288, L484_010707, L484_025972, L484_026734, L484_003520, L484_027112, L484_005832, L484_003744, L484_014971, L484_017502, L484_022519, L484_009455, L484_026574, L484_022675, L484_021243, L484_000870, L484_004052, L484_020346, L484_008841,
L484_007529, L484_020013, L484_009358, L484_017211, CTD, L484_004082, L484_022561, L484_011701, L484_011530, L484_012451, L484_006177, L484_014678, L484_012507, L484_009192, L484_009044, L484_009617, L484_003216, L484_024830, L484_020185, L484_004831, L484_004608, L484_014333, L484_023796, L484_018174, L484_023817,
L484_019992, L484_008230, L484_022763, L484_023384, L484_020193, L484_009250, L484_015996, L484_005566, L484_026363, L484_026382, L484_012923, L484_008668, L484_006410, L484_027963, L484_013768, L484_016911, L484_011565, L484_012450, L484_006963, L484_023269, L484_004700, L484_006827, L484_015243, L484_000192, L484_007873,
L484_001006, L484_022145, L484_021137, L484_017887, L484_006541, L484_014667, L484_000409, L484_023271, L484_022318, L484_021871, L484_016332, L484_019030, L484_027993, L484_012840, L484_001065, L484_009336, L484_013980, L484_002726, L484_009752, L484_026627, L484_021308, L484_000301, L484_022604, L484_027298, L484_006414,
L484_018863, L484_024585, L484_015184, L484_011942, L484_022992, L484_024573, L484_011915, L484_011513, L484_017176, L484_013231, L484_024678, L484_022697, L484_017330, L484_025454, L484_014750, L484_021245, L484_008947, L484_007063, L484_021280, L484_004674, L484_008025, L484_014414, L484_018468, L484_007769, L484_007515,
L484_003796, L484_011956, L484_001127, L484_015498, L484_026615, L484_026191, L484_022619, L484_000514, L484_002972, L484_016311, L484_023292, L484_007495, L484_017983, L484_023046, L484_006949, L484_013467, L484_026787, L484_008592, L484_002601, L484_020661, L484_017101, L484_027751, L484_002346, L484_025304, L484_026321,
L484_015267, L484_012852, L484_012081, L484_022379, L484_027500, L484_019660, L484_018393, L484_026252, L484_011842, L484_018254, L484_000134, L484_023014, L484_022753, L484_017972, L484_013349, L484_016497, L484_014804, L484_024020, L484_012061, L484_027635, L484_006404, L484_001752, L484_002804, L484_026301, L484_020431,
L484_006052, L484_016162, L484_024945, L484_017762, L484_003196, L484_001218, L484_009501, L484_026330, L484_021068, L484_003413, L484_001963, L484_008832, L484_018829, L484_007294, L484_001895, L484_012327, L484_009831, L484_000804, L484_011883, L484_002338, L484_027695, L484_009524, L484_020495, L484_021798, L484_025586,
L484_021357, L484_007894, L484_008174, L484_024744, L484_006121, L484_000572, L484_008420, L484_005218, L484_014135, L484_014708, L484_003648, L484_022757, L484_010745, L484_009937, L484_027604, L484_018130, L484_015004, L484_015976, L484_005123, L484_005587, L484_022784, L484_023578, L484_009702, L484_020717, L484_016506,
L484_007610, L484_009795, L484_016429, L484_001460, L484_000923, L484_002057, L484_002408, L484_007717, L484_022892, L484_000021, L484_016441, L484_018534, L484_009842, L484_002312, L484_012687, L484_016341, L484_005458, L484_005292, L484_007228, L484_013177, L484_003512, L484_002980, L484_000635, L484_001083, L484_000487,
L484_023925, L484_004747, L484_000416, L484_021392, L484_004459, L484_008766, L484_026325, L484_011163, L484_020659, L484_027450, L484_011005, L484_019551, L484_023781, L484_025531, L484_025887, L484_005857, L484_017446, L484_022221, L484_009193, L484_023103, L484_005932, L484_026647, L484_016271, L484_022456, L484_001545,
L484_004095, L484_007246, L484_004060, L484_005417, L484_007192, L484_026399, L484_019363, L484_026695, L484_013464, L484_017582, L484_023270, L484_024642, L484_021014, L484_027637, L484_012628, L484_015569, L484_013187, L484_021579, L484_004976, L484_026049, L484_027168, L484_000096, L484_009382, L484_007118, L484_003431,
L484_010092, L484_014387, L484_019597, L484_019869, L484_000649, L484_023866, L484_004411, L484_016439, L484_003437, L484_014385, L484_010373, L484_022098, L484_025473, L484_016465, L484_013924, L484_026320, L484_020060, L484_018980, L484_007313, L484_000146, L484_026699, L484_021885, L484_014272, L484_028026, L484_012011,
L484_024646, L484_017256, L484_010968, L484_026792, L484_018033, L484_008753, L484_026555, L484_023177, L484_026007, L484_006278, L484_010552, L484_026105, L484_007284, L484_017715, L484_025425, L484_026214, L484_016425, L484_009462, L484_026858, L484_021249, L484_012903, L484_019807, L484_005914, L484_000706, L484_016834,
L484_027388, L484_016179, L484_005133, L484_008368, L484_012862, L484_001751, L484_015702, L484_001587, L484_015497, L484_008896, L484_020246, L484_019523, L484_000830, L484_019779, L484_021292, L484_001820, L484_005437, L484_014914, L484_009201, L484_014169, L484_003617, L484_017581, L484_014058, L484_020457, L484_011971,
L484_015398, L484_019689, L484_025189, L484_012861, L484_005353, L484_020981, L484_003054, L484_009674, L484_016210, L484_024499, L484_017212, L484_024150, L484_007457, L484_026609, L484_027718, L484_020986, L484_025510, L484_005739, L484_024302, L484_010072, L484_011418, L484_010096, L484_014211, L484_010264, L484_000360,
L484_005181, L484_012702, L484_025658, L484_006629, L484_003359, L484_000171, L484_007840, L484_022530, L484_000541, L484_026354, L484_013253, L484_019384, L484_011827, L484_004185, L484_011567, L484_024155, L484_007724, L484_014816, L484_016701, L484_020301, L484_016466, L484_013688, L484_019381, L484_005154, L484_000153,
L484_018873, L484_005016, L484_006645, L484_023910, L484_006341, L484_004096, L484_027310, L484_018872, L484_001294, L484_019574, L484_016665, L484_015698, L484_017808, L484_010389, L484_001076, L484_017699, L484_007674, L484_005225, L484_000140, L484_003991, L484_004086, L484_009170, L484_009938, L484_022228, L484_004850,
L484_003723, L484_025717, L484_015467, L484_006956, L484_005278, L484_000737, L484_024086, L484_018219, L484_024475, L484_003967, L484_005146, L484_025951, L484_010328, L484_024484, L484_013938, L484_014377, L484_027610, E3, L484_013049, L484_004869, L484_028000, L484_008393, L484_019526, L484_009379, L484_002987,
L484_012461, L484_008478, L484_007664, L484_023265, L484_027264, L484_024601, L484_013421, L484_016304, L484_002474, L484_023726, L484_007889, L484_004931, L484_023416, L484_019641, L484_013888, L484_026286, L484_024044, L484_013831, L484_003893, L484_008264, L484_006796, L484_008240, L484_009112, L484_019358, L484_000042,
L484_010383, L484_012917, L484_013595, L484_001685, L484_026195, L484_013981, L484_019629, L484_026066, L484_004715, L484_023026, L484_002363, L484_026117, L484_018694, L484_018492, L484_018605, L484_003363, L484_014973, L484_013287, L484_000076, L484_020172, L484_027050, L484_021145, L484_027825, L484_026065, L484_010077,
L484_012866, L484_025889, L484_018559, L484_015428, L484_002783, L484_021022, L484_004221, L484_005233, L484_024422, L484_001036, L484_015849, L484_016053, L484_008504, L484_002008, L484_022154, L484_011489, L484_013738, L484_000298, L484_019373, L484_011769, L484_005479, L484_016856, L484_012187, L484_004348, L484_014896,
L484_022469, L484_003701, L484_003725, L484_023423, L484_007175, L484_026303, L484_016437, L484_027849, L484_005410, L484_008892, L484_026344, L484_011043, L484_019013, L484_005572, L484_015100, L484_006498, L484_013276, L484_010063, L484_014105, L484_008463, L484_004941, L484_011083, L484_007567, L484_015262, L484_007230,
L484_002835, L484_021809, L484_003858, L484_010732, L484_013232, L484_017962, L484_012287, L484_009338, L484_005287, L484_016477, L484_012164, L484_017739, L484_017789, L484_003014, L484_008540, L484_013894, L484_023532, L484_007874, L484_010747, L484_022640, L484_003990, L484_012346, L484_000768, L484_017731, L484_024316,
L484_020358, L484_014136, L484_005939, L484_007054, L484_008259, L484_000692, L484_027302, L484_005300, L484_014084, L484_027948, L484_027070, L484_017809, L484_020781, L484_009883, L484_020333, L484_004278, L484_024893, L484_026651, L484_007128, L484_005478, L484_001945, L484_005185, L484_022984, L484_019250, L484_002649,
L484_011033, L484_001277, L484_027976, L484_017009, L484_019116, L484_020449, L484_002737, L484_024829, L484_014627, L484_016193, L484_026479, L484_004840, L484_001551, L484_009021, L484_011614, L484_007394, L484_025676, L484_018005, L484_015868, L484_018064, L484_014589, L484_022935, L484_007648, L484_005224, L484_023250,
L484_024097, L484_009267, L484_023365, L484_021966, L484_023988, L484_027764, L484_015580, L484_007474, L484_004800, L484_009817, L484_015128, L484_004024, L484_023593, L484_010821, L484_016476, L484_001892, L484_014081, L484_010038, L484_014447, L484_010214, L484_021349, L484_027022, L484_025829, L484_017689, L484_008408,
L484_002683, L484_026763, L484_020949, L484_013626, L484_003699, L484_007905, L484_009019, L484_022328, L484_017405, L484_003937, L484_008287, L484_017315, L484_016455, L484_014817, L484_016960, L484_017551, L484_017474, L484_007157, L484_027097, L484_021947, L484_003194, L484_000093, L484_012195, L484_018744, L484_026835,
L484_019351, L484_008339, L484_015141, L484_024800, L484_013211, L484_020530, L484_019977, L484_027105, L484_027431, L484_002823, L484_010320, L484_015172, L484_023527, L484_004315, L484_016013, L484_000754, L484_027534, L484_015613, L484_003103, L484_027198, L484_015247, L484_004419, L484_022699, L484_014380, L484_006155,
L484_000178, L484_011166, L484_019144, L484_005651, L484_005856, L484_019143, L484_015641, L484_003634, L484_005339, L484_023740, L484_019664, L484_025279, L484_023915, L484_026015, L484_003629, L484_025684, L484_023546, L484_014096, L484_023364, L484_028056, L484_014650, L484_006198, L484_013065, L484_002093, L484_013466,
L484_021807, L484_001498, L484_019507, L484_011778, L484_020967, L484_012502, L484_024804, L484_010215, L484_011345, L484_026085, L484_020900, L484_020178, L484_011830, L484_022406, L484_015951, L484_007057, L484_024887, L484_022004, L484_018314, L484_020532, L484_004289, L484_025142, L484_021434, L484_027564, L484_012780,
L484_005697, L484_018343, L484_011844, L484_025695, L484_023206, L484_013397, L484_017353, L484_003885, L484_003035, L484_003946, L484_008069, L484_013435, L484_016463, L484_004373, L484_020179, L484_019163, L484_014916, L484_007933, L484_012416, L484_004679, L484_007490, L484_000679, L484_006318, L484_011470, L484_026126,
L484_023120, L484_015451, L484_023436, L484_012851, L484_000085, L484_006446, L484_001590, L484_000131, L484_020352, L484_016338, L484_012659, L484_004355, L484_006899, L484_006924, L484_015320, L484_025973, L484_003417, L484_022721, L484_025452, L484_003853, L484_021303, L484_005777, L484_022683, L484_015737, L484_000523,
L484_024257, L484_008642, L484_009088, L484_025258, L484_022144, L484_009693, L484_014993, L484_027526, L484_018621, L484_002963, L484_008797, L484_001209, L484_017851, L484_022265, L484_014528, L484_020598, L484_002531, L484_007494, L484_021682, L484_021428, L484_024073, L484_005986, L484_027523, L484_017948, L484_009931,
L484_020108, L484_026053, L484_012172, L484_026136, L484_002021, L484_005202, L484_001503, L484_015785, L484_006300, L484_018061, L484_019290, L484_020470, L484_000589, L484_007126, L484_004218, L484_005426, L484_019543, L484_004723, L484_005217, L484_013835, L484_025569, L484_014014, L484_018129, L484_003222, L484_010974,
L484_021231, L484_001454, L484_023146, L484_024202, L484_014218, L484_011243, L484_016366, L484_007965, L484_002217, L484_020054, L484_025234, L484_013393, L484_023282, L484_024480, L484_022037, L484_022021, L484_016624, L484_000720, L484_025576, L484_025899, L484_016578, L484_016952, L484_020238, L484_020123, L484_006687,
L484_019489, L484_015163, L484_010509, L484_013489, L484_006635, L484_004516, L484_020129, L484_018371, L484_026064, L484_002593, L484_019430, L484_003834, L484_013092, L484_010285, L484_000957, L484_007875, L484_027186, L484_010551, L484_023359, L484_001694, L484_004377, L484_007694, L484_000888, L484_001612, L484_003087,
L484_022022, L484_000308, L484_006823, L484_016394, L484_027393, L484_014685, L484_008980, L484_021195, L484_019609, L484_008355, L484_021429, L484_023567, L484_020813, L484_017635, L484_012150, L484_008729, L484_004755, L484_019972, L484_005875, L484_013565, L484_016165, L484_023868, L484_027430, L484_003402, L484_007493,
L484_014806, L484_025650, L484_007248, L484_005255, L484_006373, L484_007607, L484_024225, L484_021967, L484_021393, L484_012134, L484_008555, L484_020658, L484_021968, L484_019608, L484_000673, L484_027213, L484_026099, L484_005105, L484_010671, L484_000251, L484_026975, L484_014339, L484_004712, L484_000371, L484_008315,
L484_014332, L484_006066, L484_024880, L484_002373, L484_003167, L484_005283, L484_009013, L484_026409, L484_022622, L484_020700, L484_011782, L484_010134, L484_015520, L484_012653, L484_008272, L484_020390, L484_017682, L484_015642, L484_025876, L484_003481, L484_011122, L484_011176, L484_001156, L484_019876, L484_014429,
L484_019527, L484_027125, L484_011568, L484_015059, L484_015681, L484_014477, L484_015061, L484_027947, L484_001244, L484_005786, L484_020812, L484_026726, L484_000195, L484_005519, L484_005325, L484_014553, L484_008834, L484_023772, L484_009732, L484_025029, L484_015376, Mitochondrial, L484_019831, L484_013841, L484_022834,
L484_009961

Regulon: L484_011468 targets
